A KEGG organism pathway
Organism: Nicotiana tomentosiformis (Eukaryotes > Plants > Eudicots > Nightshade family)
The steps and any description are KEGG's general ones. This genome's genes are matched to them by orthology.

Reactions:
  Geranyl diphosphate => Myrcene. Geranyl diphosphate <=> Myrcene + Diphosphate (R02009, EC 4.2.3.15). Catalysed by (-)-camphene/tricyclene/(4S)-limonene/myrcene synthase: 104090536.
  (6E)-8-Hydroxygeraniol => (6E)-8-Oxogeranial. (6E)-8-Hydroxygeraniol + 2 NADP+ <=> (6E)-8-Oxogeranial + 2 NADPH + 2 H+ (R08499, EC 1.1.1.324). Catalysed by 8-hydroxygeraniol dehydrogenase: 104103376, 104089646, 104114759, 104114760, 104108069.
  Geranyl diphosphate => (S)-Limonene. Geranyl diphosphate <=> (S)-Limonene + Diphosphate (R02013, EC 4.2.3.16). Catalysed by (-)-camphene/tricyclene/(4S)-limonene/myrcene synthase: 104090536.
  (-)-Menthone => (+)-Neomenthol. (+)-Neomenthol + NADP+ <=> (-)-Menthone + NADPH + H+ (R02548, EC 1.1.1.208). Catalysed by (+)-neomenthol dehydrogenase: 104107188, 104091200, 104112399, 104112400.
  Geranyl diphosphate => (-)-Camphene. Geranyl diphosphate <=> (-)-Camphene + Diphosphate (R09972, EC 4.2.3.117). Catalysed by (-)-camphene/tricyclene/(4S)-limonene/myrcene synthase: 104090536.

Name of this pathway: Monoterpenoid biosynthesis - Nicotiana tomentosiformis
KEGG pathway nto00902
Class: Metabolism > Metabolism of terpenoids and polyketides

Monoterpenoids (C10 terpenoids) are a group of terpenoids consisting of two isoprene units. They are derived from geranyl diphosphate (GPP). Most monoterpenoids are volatile oils with highly distinctive aromas and flavors, such as essential oils, turpentine, and oleoresins of coniferous plants. This map shows some examples. The monoterpene ketone l-menthone is specifically converted to l-menthol and d-neomenthol in mature peppermint leaves. The iridoids constitute a family of highly oxygenated monoterpenes, mixtures of which are present in many medicinal plants, such as valerian. They are derived from geraniol or nerol via oxidation of a terminal methyl group. The cyclopentane ring of loganin can itself be cleaved in a further P450-dependent step, leading to secologanin, which provides the carbon skeleton for many powerfully bioactive secondary metabolites of indole alkaloids.
